D-glucarate degradation in Serratia odorifera DSM 4582

Class: Carbohydrate acid metabolism. Proteins placed by automatic annotation (unreviewed entries).

Sub-pathway: 2,5-dioxopentanoate from D-glucarate
Step 1 of 2: glucarate dehydratase (EC 4.2.1.40). Genes: gudD (HMPREF0758_0481, D4DX31)
  D-glucarate = 5-dehydro-4-deoxy-D-glucarate + H2O [RHEA:14573]
